Pathway: Biotin metabolism - Microcystis protocystis
KEGG pathway mprc00780
Organism: Microcystis protocystis (Prokaryotes > Bacteria > Cyanobacteriota > Microcystis)
Derived from the reference map by orthology, which does not show that the pathway is active here.
Only part of this genome's gene assignments is listed here.
Class: Metabolism > Metabolism of cofactors and vitamins

[Biotin biosynthesis, BioU pathway, pimeloyl-ACP/CoA => biotin (module M00950, complete in this genome)]
Step 1: Pimeloyl-[acyl-carrier protein] => 8-Amino-7-oxononanoate. Pimeloyl-[acyl-carrier protein] + L-Alanine <=> 8-Amino-7-oxononanoate + Acyl-carrier protein + CO2 (R10124, EC 2.3.1.47). Catalysed by 8-amino-7-oxononanoate synthase: bioF (ACQY1X_21750).
Step 2: New starting compound: Pimeloyl-CoA => 8-Amino-7-oxononanoate. Pimeloyl-CoA + L-Alanine <=> 8-Amino-7-oxononanoate + CoA + CO2 (R03210, EC 2.3.1.47). Catalysed by 8-amino-7-oxononanoate synthase: bioF.
Step 3: 8-Amino-7-oxononanoate => 8-Amino-7-(carboxyamino)nonanoate. 8-Amino-7-oxononanoate + Protein lysine + CO2 <=> 8-Amino-7-(carboxyamino)nonanoate + [Protein]-(S)-2-amino-6-oxohexanoate (R12935, EC 2.6.1.121). Catalysed by 8-amino-7-oxononanoate carboxylating dehydrogenase: bioU (ACQY1X_11890).
Step 4: 8-Amino-7-(carboxyamino)nonanoate => Dethiobiotin. 8-Amino-7-(carboxyamino)nonanoate + ATP <=> Dethiobiotin + ADP + Orthophosphate (R12934, EC 6.3.3.3). Catalysed by dethiobiotin synthetase: bioD (ACQY1X_12510).
Step 5: Dethiobiotin => Biotin. Dethiobiotin + Sulfur donor + 2 S-Adenosyl-L-methionine + 2 e- + 2 H+ <=> Biotin + 2 L-Methionine + 2 5'-Deoxyadenosine (R01078, EC 2.8.1.6). Catalysed by biotin synthase: bioB (ACQY1X_04630).

[Further reactions]
* Enoylglutaryl-[acp] methyl ester => Glutaryl-[acp] methyl ester. Enoylglutaryl-[acp] methyl ester + NADPH + H+ <=> Glutaryl-[acp] methyl ester + NADP+ (R10118, EC 1.3.1.10). Catalysed by enoyl-[acyl-carrier protein] reductase I: fabI (ACQY1X_09005).
* Enoylpimeloyl-[acp] methyl ester => Pimeloyl-[acyl-carrier protein] methyl ester. Enoylpimeloyl-[acp] methyl ester + NADPH + H+ <=> Pimeloyl-[acyl-carrier protein] methyl ester + NADP+ (R10122, EC 1.3.1.10). Catalysed by enoyl-[acyl-carrier protein] reductase I: fabI.
* 7,8-Diaminononanoate => Dethiobiotin. ATP + 7,8-Diaminononanoate + CO2 <=> ADP + Orthophosphate + Dethiobiotin (R03182, EC 6.3.3.3). Catalysed by dethiobiotin synthetase: bioD.

[Modules complete in this genome]
* Biotin biosynthesis, BioU pathway, pimeloyl-ACP/CoA => biotin (M00950)
